MapMan bin: RNA processing > organelle machinery > post-transcriptional gene expression regulation > plastidial transcript stability factor (HCF152)
Species: Actinidia chinensis
Database: MapMan bin assignment (PLAZA 5.0)
Identifier: 16.11.5.4
Parent bin: RNA processing > organelle machinery > post-transcriptional gene expression regulation

Genes assigned to this bin (1):
- Actinidia04698
